Pathway: Purine metabolism - Oncorhynchus nerka (sockeye salmon)
KEGG pathway one00230
Organism: Oncorhynchus nerka (sockeye salmon) (Eukaryotes > Animals > Fishes > other Teleostei)
Genes are placed on KEGG's reference pathway by orthology. The organism may not use every step.
Class: Metabolism > Nucleotide metabolism

## De novo purine biosynthesis, PRPP + glutamine => IMP (module M00048, complete in this genome)
Step 1: 5-Phospho-alpha-D-ribose 1-diphosphate + L-Glutamine => 5-Phosphoribosylamine. 5-Phosphoribosylamine + Diphosphate + L-Glutamate <=> L-Glutamine + 5-Phospho-alpha-D-ribose 1-diphosphate + H2O (R01072, EC 2.4.2.14). Catalysed by amidophosphoribosyltransferase: 115108543, ppat (115145145).
Step 2: 5-Phosphoribosylamine => 5'-Phosphoribosylglycinamide. ATP + 5-Phosphoribosylamine + Glycine <=> ADP + Orthophosphate + 5'-Phosphoribosylglycinamide (R04144, EC 6.3.4.13). Catalysed by phosphoribosylamine--glycine ligase / phosphoribosylglycinamide formyltransferase / phosphoribosylformylglycinamidine cyclo-ligase: gart (115134535).
Step 3: 5'-Phosphoribosylglycinamide => 5'-Phosphoribosyl-N-formylglycinamide. 10-Formyltetrahydrofolate + 5'-Phosphoribosylglycinamide <=> Tetrahydrofolate + 5'-Phosphoribosyl-N-formylglycinamide (R04325, EC 2.1.2.2). Catalysed by phosphoribosylamine--glycine ligase / phosphoribosylglycinamide formyltransferase / phosphoribosylformylglycinamidine cyclo-ligase: gart.
Step 4: 5'-Phosphoribosyl-N-formylglycinamide => 2-(Formamido)-N1-(5'-phosphoribosyl)acetamidine. ATP + 5'-Phosphoribosyl-N-formylglycinamide + L-Glutamine + H2O <=> ADP + Orthophosphate + 2-(Formamido)-N1-(5'-phosphoribosyl)acetamidine + L-Glutamate (R04463, EC 6.3.5.3). Catalysed by phosphoribosylformylglycinamidine synthase: pfas (115108473).
Step 5: 2-(Formamido)-N1-(5'-phosphoribosyl)acetamidine => Aminoimidazole ribotide. ATP + 2-(Formamido)-N1-(5'-phosphoribosyl)acetamidine <=> ADP + Orthophosphate + Aminoimidazole ribotide (R04208, EC 6.3.3.1). Catalysed by phosphoribosylamine--glycine ligase / phosphoribosylglycinamide formyltransferase / phosphoribosylformylglycinamidine cyclo-ligase: gart.
Step 6: Aminoimidazole ribotide => 5-Carboxyamino-1-(5-phospho-D-ribosyl)imidazole. Reaction R07404. No gene is listed for this step.
Step 7: 5-Carboxyamino-1-(5-phospho-D-ribosyl)imidazole <=> 1-(5-Phospho-D-ribosyl)-5-amino-4-imidazolecarboxylate. Reaction R07405. No gene is listed for this step.
* Alternative to steps 6-7: Aminoimidazole ribotide <=> 1-(5-Phospho-D-ribosyl)-5-amino-4-imidazolecarboxylate. 1-(5-Phospho-D-ribosyl)-5-amino-4-imidazolecarboxylate <=> Aminoimidazole ribotide + CO2 (R04209, EC 4.1.1.21). Catalysed by phosphoribosylaminoimidazole carboxylase / phosphoribosylaminoimidazole-succinocarboxamide synthase: 115108542, paics (115145144).
Step 8: 1-(5-Phospho-D-ribosyl)-5-amino-4-imidazolecarboxylate <=> 1-(5'-Phosphoribosyl)-5-amino-4-(N-succinocarboxamide)-imidazole. ATP + 1-(5-Phospho-D-ribosyl)-5-amino-4-imidazolecarboxylate + L-Aspartate <=> ADP + Orthophosphate + 1-(5'-Phosphoribosyl)-5-amino-4-(N-succinocarboxamide)-imidazole (R04591, EC 6.3.2.6). Catalysed by phosphoribosylaminoimidazole carboxylase / phosphoribosylaminoimidazole-succinocarboxamide synthase: 115108542, paics.
Step 9: 1-(5'-Phosphoribosyl)-5-amino-4-(N-succinocarboxamide)-imidazole <=> 1-(5'-Phosphoribosyl)-5-amino-4-imidazolecarboxamide. 1-(5'-Phosphoribosyl)-5-amino-4-(N-succinocarboxamide)-imidazole <=> Fumarate + 1-(5'-Phosphoribosyl)-5-amino-4-imidazolecarboxamide (R04559, EC 4.3.2.2). Catalysed by adenylosuccinate lyase: 115104013, 115110114.
Step 10: 1-(5'-Phosphoribosyl)-5-amino-4-imidazolecarboxamide => 1-(5'-Phosphoribosyl)-5-formamido-4-imidazolecarboxamide. 10-Formyltetrahydrofolate + 1-(5'-Phosphoribosyl)-5-amino-4-imidazolecarboxamide <=> Tetrahydrofolate + 1-(5'-Phosphoribosyl)-5-formamido-4-imidazolecarboxamide (R04560, EC 2.1.2.3). Catalysed by phosphoribosylaminoimidazolecarboxamide formyltransferase / IMP cyclohydrolase: atic (115132037).
Step 11: 1-(5'-Phosphoribosyl)-5-formamido-4-imidazolecarboxamide <=> IMP. IMP + H2O <=> 1-(5'-Phosphoribosyl)-5-formamido-4-imidazolecarboxamide (R01127, EC 3.5.4.10). Catalysed by phosphoribosylaminoimidazolecarboxamide formyltransferase / IMP cyclohydrolase: atic.

## Adenine ribonucleotide degradation, AMP => Urate (module M00958, complete in this genome)
Step 1: AMP => IMP. AMP + H2O <=> IMP + Ammonia (R00181, EC 3.5.4.6). Catalysed by AMP deaminase: 115102246, 115109634, 115112207, 115113629, ampd2b (115125686), 115127696, 115132227, 115134007, 115139620, 115143188.
Step 2: IMP => Inosine. IMP + H2O <=> Inosine + Orthophosphate (R01126, EC 3.1.3.5). Catalysed by 5'-nucleotidase: 115101248, nt5m (115106422), 115107914, 115115788, 115116132, 115123794, 115124120, 115124261, 115125044, 115134790, nt5c2a (115135182), 115138430, 115139165, 115140444, 115146500; 5'-nucleotidase: 115107639, 115139608, 115146402.
Step 3: From the substrate of step 1: AMP => Adenosine. AMP + H2O <=> Adenosine + Orthophosphate (R00183, EC 3.1.3.5). Catalysed by 5'-nucleotidase: 115101248, nt5m, 115107914, 115115788, 115116132, 115123794, 115124120, 115124261, 115125044, 115134790, nt5c2a, 115138430, 115139165, 115140444, 115146500; 5'-nucleotidase: 115107639, 115139608, 115146402.
Step 4: Adenosine => Inosine. Adenosine + H2O <=> Inosine + Ammonia (R01560, EC 3.5.4.4). Catalysed by adenosine deaminase: 115102506, 115132460; purine-nucleoside/S-methyl-5'-thioadenosine phosphorylase / adenosine deaminase: lacc1 (115119144); adenosine deaminase CECR1: ada2b (115133048), 115134053.
Step 5: Inosine <=> Hypoxanthine. Inosine + Orthophosphate <=> Hypoxanthine + alpha-D-Ribose 1-phosphate (R01863, EC 2.4.2.1). Catalysed by purine-nucleoside phosphorylase: pnp6 (115109393), 115112334, 115114549, 115114758, 115133390, 115134759, 115137942, pnp4b (115141002), pnp4a (115143021); purine-nucleoside/S-methyl-5'-thioadenosine phosphorylase / adenosine deaminase: lacc1.
Step 6: Hypoxanthine => Xanthine. Hypoxanthine + NAD+ + H2O <=> Xanthine + NADH + H+ (R01768, EC 1.17.1.4). Catalysed by xanthine dehydrogenase/oxidase: xdh (115118700). Alternatively: Hypoxanthine + Oxygen + H2O <=> Xanthine + Hydrogen peroxide (R01769, EC 1.17.3.2). Catalysed by xanthine dehydrogenase/oxidase: xdh.
Step 7: Xanthine => Urate. Xanthine + NAD+ + H2O <=> Urate + NADH + H+ (R02103, EC 1.17.1.4). Catalysed by xanthine dehydrogenase/oxidase: xdh. Alternatively: Xanthine + H2O + Oxygen <=> Urate + Hydrogen peroxide (R02107, EC 1.17.3.2). Catalysed by xanthine dehydrogenase/oxidase: xdh.

## Purine degradation, xanthine => urea (module M00546, complete in this genome)
Step 1: Xanthine => Urate. Reaction R02103 (xdh), as in step 7 of module M00958. Alternatively: Reaction R02107 (xdh), as in step 7 of module M00958.
Step 2: Urate => 5-Hydroxyisourate. Urate + Oxygen + H2O <=> 5-Hydroxyisourate + Hydrogen peroxide (R02106, EC 1.7.3.3). Catalysed by urate oxidase: uox (115139545).
Step 3: 5-Hydroxyisourate => 5-Hydroxy-2-oxo-4-ureido-2,5-dihydro-1H-imidazole-5-carboxylate. 5-Hydroxyisourate + H2O <=> 5-Hydroxy-2-oxo-4-ureido-2,5-dihydro-1H-imidazole-5-carboxylate (R06601, EC 3.5.2.17). Catalysed by 5-hydroxyisourate hydrolase: 115111123, 115144815.
Step 4: 5-Hydroxy-2-oxo-4-ureido-2,5-dihydro-1H-imidazole-5-carboxylate => (S)-Allantoin. 5-Hydroxy-2-oxo-4-ureido-2,5-dihydro-1H-imidazole-5-carboxylate <=> (S)-Allantoin + CO2 (R06604, EC 4.1.1.97). Catalysed by 2-oxo-4-hydroxy-4-carboxy-5-ureidoimidazoline decarboxylase: urad (115104560).
Step 5: (S)-Allantoin <=> Allantoate. (S)-Allantoin + H2O <=> Allantoate (R02425, EC 3.5.2.5). Catalysed by allantoinase: zgc:103559 (115126844).
Step 6: Allantoate <=> Urea. Allantoate + H2O <=> (S)-Ureidoglycolate + Urea (R02422, EC 3.5.3.4). Catalysed by allantoicase: allc (115107945).

## Adenine ribonucleotide biosynthesis, IMP => ADP,ATP (module M00049, complete in this genome)
Step 1: IMP => N6-(1,2-Dicarboxyethyl)-AMP. GTP + IMP + L-Aspartate <=> GDP + Orthophosphate + N6-(1,2-Dicarboxyethyl)-AMP (R01135, EC 6.3.4.4). Catalysed by adenylosuccinate synthase: 115101334, 115107834, 115115913, 115135620, 115138458, 115139343, adss2 (115144341), 115146260.
Step 2: N6-(1,2-Dicarboxyethyl)-AMP => AMP. N6-(1,2-Dicarboxyethyl)-AMP <=> Fumarate + AMP (R01083, EC 4.3.2.2). Catalysed by adenylosuccinate lyase: 115104013, 115110114.
Step 3: AMP <=> ADP. ATP + AMP <=> 2 ADP (R00127, EC 2.7.4.3). Catalysed by adenylate kinase: 115101186, ak7a (115107518), ak4 (115108658), ak8 (115111982), 115123085, 115128327, 115131669, 115145342, 115145970; adenylate kinase: ak6 (115122377); adenylate/nucleoside-diphosphate kinase: ak9 (115139286). Alternatively: Nucleoside triphosphate + AMP <=> NDP + ADP (R00333, EC 2.7.4.10). Catalysed by nucleoside-triphosphate--adenylate kinase: 115105889, 115105994.
Step 4: ADP <=> ATP. ATP + NDP <=> ADP + Nucleoside triphosphate (R00331, EC 2.7.4.6). Catalysed by nucleoside-diphosphate kinase: 115106324, nme4 (115109963), nme3 (115109965), 115110214, 115110215, 115118671, nme6 (115123121), nme2a (115144570); adenylate/nucleoside-diphosphate kinase: ak9.

## Guanine ribonucleotide biosynthesis, IMP => GDP,GTP (module M00050, complete in this genome)
Step 1: IMP => Xanthosine 5'-phosphate. IMP + NAD+ + H2O <=> Xanthosine 5'-phosphate + NADH + H+ (R01130, EC 1.1.1.205). Catalysed by IMP dehydrogenase: 115102182, 115109465, 115121793, impdh2 (115131974), 115134205.
Step 2: Xanthosine 5'-phosphate => GMP. ATP + Xanthosine 5'-phosphate + Ammonia <=> AMP + Diphosphate + GMP (R01230, EC 6.3.5.2). Catalysed by GMP synthase (glutamine-hydrolysing): 115124313, gmps (115136573). Alternatively: ATP + Xanthosine 5'-phosphate + L-Glutamine + H2O <=> AMP + Diphosphate + GMP + L-Glutamate (R01231, EC 6.3.5.2). Catalysed by GMP synthase (glutamine-hydrolysing): 115124313, gmps.
Step 3: GMP <=> GDP. ATP + GMP <=> ADP + GDP (R00332, EC 2.7.4.8). Catalysed by guanylate kinase: 115102951, guk1a (115114567).
Step 4: GDP <=> GTP. ATP + GDP <=> ADP + GTP (R00330, EC 2.7.4.6). Catalysed by nucleoside-diphosphate kinase: 115106324, nme4, nme3, 115110214, 115110215, 115118671, nme6, nme2a; adenylate/nucleoside-diphosphate kinase: ak9.

## Guanine ribonucleotide degradation, GMP => Urate (module M00959, complete in this genome)
Step 1: GMP => Guanosine. GMP + H2O <=> Guanosine + Orthophosphate (R01227, EC 3.1.3.5). Catalysed by 5'-nucleotidase: 115101248, nt5m, 115107914, 115115788, 115116132, 115123794, 115124120, 115124261, 115125044, 115134790, nt5c2a, 115138430, 115139165, 115140444, 115146500; 5'-nucleotidase: 115107639, 115139608, 115146402.
Step 2: Guanosine <=> Guanine. Guanosine + Orthophosphate <=> Guanine + alpha-D-Ribose 1-phosphate (R02147, EC 2.4.2.1). Catalysed by purine-nucleoside phosphorylase: pnp6, 115112334, 115114549, 115114758, 115133390, 115134759, 115137942, pnp4b, pnp4a; purine-nucleoside/S-methyl-5'-thioadenosine phosphorylase / adenosine deaminase: lacc1.
Step 3: Guanine => Xanthine. Guanine + H2O <=> Xanthine + Ammonia (R01676, EC 3.5.4.3). Catalysed by guanine deaminase: 115111375, gda (115139814).
Step 4: Xanthine => Urate. Reaction R02103 (xdh), as in step 7 of module M00958. Alternatively: Reaction R02107 (xdh), as in step 7 of module M00958.

## Deoxyribonucleotide biosynthesis, ADP/GDP/CDP/UDP => dATP/dGTP/dCTP/dUTP (module M00053, complete in this genome)
Step 1: ADP => dADP. dADP + Thioredoxin disulfide + H2O <=> Thioredoxin + ADP (R02017, EC 1.17.4.1). Catalysed by ribonucleoside-diphosphate reductase subunit M1: 115105642, 115135824; ribonucleoside-diphosphate reductase subunit M2: 115107615, rrm2b (115131254), rrm2 (115139636).
Step 2: dADP <=> dATP. ATP + dADP <=> ADP + dATP (R01137, EC 2.7.4.6). Catalysed by nucleoside-diphosphate kinase: 115106324, nme4, nme3, 115110214, 115110215, 115118671, nme6, nme2a; adenylate/nucleoside-diphosphate kinase: ak9.
Step 3: New starting compound: GDP => dGDP. dGDP + Thioredoxin disulfide + H2O <=> GDP + Thioredoxin (R02019, EC 1.17.4.1). Catalysed by ribonucleoside-diphosphate reductase subunit M1: 115105642, 115135824; ribonucleoside-diphosphate reductase subunit M2: 115107615, rrm2b, rrm2.
Step 4: dGDP <=> dGTP. ATP + dGDP <=> ADP + dGTP (R01857, EC 2.7.4.6). Catalysed by nucleoside-diphosphate kinase: 115106324, nme4, nme3, 115110214, 115110215, 115118671, nme6, nme2a; adenylate/nucleoside-diphosphate kinase: ak9.
Step 5: New starting compound: CDP => dCDP. dCDP + Thioredoxin disulfide + H2O <=> Thioredoxin + CDP (R02024, EC 1.17.4.1). Catalysed by ribonucleoside-diphosphate reductase subunit M1: 115105642, 115135824; ribonucleoside-diphosphate reductase subunit M2: 115107615, rrm2b, rrm2.
Step 6: dCDP => dCTP. ATP + dCDP <=> ADP + dCTP (R02326, EC 2.7.4.6). Catalysed by nucleoside-diphosphate kinase: 115106324, nme4, nme3, 115110214, 115110215, 115118671, nme6, nme2a; adenylate/nucleoside-diphosphate kinase: ak9.
Step 7: New starting compound: UDP => dUDP. dUDP + Thioredoxin disulfide + H2O <=> Thioredoxin + UDP (R02018, EC 1.17.4.1). Catalysed by ribonucleoside-diphosphate reductase subunit M1: 115105642, 115135824; ribonucleoside-diphosphate reductase subunit M2: 115107615, rrm2b, rrm2.
Step 8: dUDP => dUTP. ATP + dUDP <=> ADP + dUTP (R02331, EC 2.7.4.6). Catalysed by nucleoside-diphosphate kinase: 115106324, nme4, nme3, 115110214, 115110215, 115118671, nme6, nme2a; adenylate/nucleoside-diphosphate kinase: ak9.

## Further reactions
* D-Ribose 5-phosphate => 5-Phospho-alpha-D-ribose 1-diphosphate. ATP + D-Ribose 5-phosphate <=> AMP + 5-Phospho-alpha-D-ribose 1-diphosphate (R01049, EC 2.7.6.1). Catalysed by ribose-phosphate pyrophosphokinase: prps1a (115105646), 115120322, 115129745, 115132995, 115135815.
* 1-(5'-Phosphoribosyl)-5-amino-4-imidazolecarboxamide <=> 5-Amino-4-imidazolecarboxyamide. 1-(5'-Phosphoribosyl)-5-amino-4-imidazolecarboxamide + Diphosphate <=> 5-Amino-4-imidazolecarboxyamide + 5-Phospho-alpha-D-ribose 1-diphosphate (R04378, EC 2.4.2.7). Catalysed by adenine phosphoribosyltransferase: 115113572.
* Hypoxanthine => IMP. IMP + Diphosphate <=> Hypoxanthine + 5-Phospho-alpha-D-ribose 1-diphosphate (R01132, EC 2.4.2.8). Catalysed by hypoxanthine phosphoribosyltransferase: 115109491, hprt1 (115129238), hprt1l (115134736).
* Adenine <=> Deoxyadenosine. Deoxyadenosine + Orthophosphate <=> Adenine + 2-Deoxy-D-ribose 1-phosphate (R02557, EC 2.4.2.1). Catalysed by purine-nucleoside phosphorylase: pnp6, 115112334, 115114549, 115114758, 115133390, 115134759, 115137942, pnp4b, pnp4a.
* Deoxyadenosine => dAMP. ATP + Deoxyadenosine <=> ADP + dAMP (R02089, EC 2.7.1.76). Catalysed by deoxycitidine/deoxyadenosine/deoxyguanosine kinase: 115120342, zgc:110540 (115136165).
* dAMP <=> dADP. ATP + dAMP <=> ADP + dADP (R01547, EC 2.7.4.3). Catalysed by adenylate kinase: 115101186, ak7a, ak4, ak8, 115123085, 115128327, 115131669, 115145342, 115145970; adenylate kinase: ak6; adenylate/nucleoside-diphosphate kinase: ak9.
* dAMP <=> Deoxyadenosine. dAMP + H2O <=> Deoxyadenosine + Orthophosphate (R02088, EC 3.1.3.5, 3.1.3.89). Catalysed by 5'-nucleotidase: 115101248, nt5m, 115107914, 115115788, 115116132, 115123794, 115124120, 115124261, 115125044, 115134790, nt5c2a, 115138430, 115139165, 115140444, 115146500; 5'-deoxynucleotidase: hddc2 (115140497); 5'-nucleotidase: 115107639, 115139608, 115146402.
* Deoxyadenosine => Deoxyinosine. Deoxyadenosine + H2O <=> Deoxyinosine + Ammonia (R02556, EC 3.5.4.4). Catalysed by adenosine deaminase: 115102506, 115132460; adenosine deaminase CECR1: ada2b, 115134053.
* Deoxyinosine <=> Hypoxanthine. Deoxyinosine + Orthophosphate <=> Hypoxanthine + 2-Deoxy-D-ribose 1-phosphate (R02748, EC 2.4.2.1). Catalysed by purine-nucleoside phosphorylase: pnp6, 115112334, 115114549, 115114758, 115133390, 115134759, 115137942, pnp4b, pnp4a.
* Adenine => 8-Hydroxyadenine. Adenine + NAD+ + H2O <=> 8-Hydroxyadenine + NADH + H+ (R12987, EC 1.17.1.4). Catalysed by xanthine dehydrogenase/oxidase: xdh.
* 8-Hydroxyadenine => 2,8-Dihydroxyadenine. 8-Hydroxyadenine + NAD+ + H2O <=> 2,8-Dihydroxyadenine + NADH + H+ (R12988, EC 1.17.1.4). Catalysed by xanthine dehydrogenase/oxidase: xdh.
* 8-Hydroxyadenine => 2,8-Dihydroxyadenine. 8-Hydroxyadenine + H2O + Oxygen <=> 2,8-Dihydroxyadenine + Hydrogen peroxide (R12990, EC 1.17.3.2). Catalysed by xanthine dehydrogenase/oxidase: xdh.
* Adenine => 8-Hydroxyadenine. Adenine + H2O + Oxygen <=> 8-Hydroxyadenine + Hydrogen peroxide (R12989, EC 1.17.3.2). Catalysed by xanthine dehydrogenase/oxidase: xdh.
* AMP <=> Adenine. AMP + Diphosphate <=> Adenine + 5-Phospho-alpha-D-ribose 1-diphosphate (R00190, EC 2.4.2.7). Catalysed by adenine phosphoribosyltransferase: 115113572.
* Adenosine <=> AMP. ATP + Adenosine <=> ADP + AMP (R00185, EC 2.7.1.20). Catalysed by adenosine kinase: 115112962, 115135362.
* Adenosine <=> Adenine. Adenosine + Orthophosphate <=> Adenine + alpha-D-Ribose 1-phosphate (R01561, EC 2.4.2.1). Catalysed by purine-nucleoside phosphorylase: pnp6, 115112334, 115114549, 115114758, 115133390, 115134759, 115137942, pnp4b, pnp4a; purine-nucleoside/S-methyl-5'-thioadenosine phosphorylase / adenosine deaminase: lacc1.
* Xanthine => Xanthosine 5'-phosphate. Xanthosine 5'-phosphate + Diphosphate <=> Xanthine + 5-Phospho-alpha-D-ribose 1-diphosphate (R02142, EC 2.4.2.8). Catalysed by hypoxanthine phosphoribosyltransferase: 115109491, hprt1, hprt1l.
* Xanthosine 5'-phosphate => Xanthosine. Xanthosine 5'-phosphate + H2O <=> Xanthosine + Orthophosphate (R02719, EC 3.1.3.5). Catalysed by 5'-nucleotidase: 115101248, nt5m, 115107914, 115115788, 115116132, 115123794, 115124120, 115124261, 115125044, 115134790, nt5c2a, 115138430, 115139165, 115140444, 115146500; 5'-nucleotidase: 115107639, 115139608, 115146402.
* Xanthosine <=> Xanthine. Xanthosine + Orthophosphate <=> Xanthine + alpha-D-Ribose 1-phosphate (R02297, EC 2.4.2.1). Catalysed by purine-nucleoside phosphorylase: pnp6, 115112334, 115114549, 115114758, 115133390, 115134759, 115137942, pnp4b, pnp4a.
* ADP => AMP. ADP + H2O <=> AMP + Orthophosphate (R00122, EC 3.6.1.5). Catalysed by apyrase: 115102836, 115140957, entpd8 (115142115), 115142972.
* P1,P4-Bis(5'-adenosyl)tetraphosphate => ATP. P1,P4-Bis(5'-adenosyl)tetraphosphate + H2O <=> ATP + AMP (R00184, EC 3.6.1.17). Catalysed by bis(5'-nucleosidyl)-tetraphosphatase: nudt2 (115143264).
* ATP => ADP. ATP + H2O <=> ADP + Orthophosphate (R00086, EC 3.6.1.5, 3.6.1.-). Catalysed by adenosinetriphosphatase: 115101214, 115123399, 115139865; apyrase: 115102836, 115140957, entpd8, 115142972.
* ATP => AMP. ATP + H2O <=> AMP + Diphosphate (R00087, EC 3.6.1.9). Catalysed by ectonucleotide pyrophosphatase/phosphodiesterase family member 1/3: enpp1 (115107589), 115128417, 115139663.
* ATP => 3',5'-Cyclic AMP. ATP <=> 3',5'-Cyclic AMP + Diphosphate (R00089, EC 4.6.1.1). Catalysed by adenylate cyclase 1: 115102992, 115114521; adenylate cyclase 2: 115128595; adenylate cyclase 3: 115106654, 115139332, 115141418; adenylate cyclase 4: 115131798; adenylate cyclase 5: adcy5 (115110765), adcy5 (115130118); adenylate cyclase 6: 115102673, 115131919; adenylate cyclase 7: 115112487, 115113769; adenylate cyclase 8: adcy8 (115114051), si:ch211-132f19.7 (115123485); adenylate cyclase 10: adcy10 (115132942).
* 3',5'-Cyclic AMP => AMP. 3',5'-Cyclic AMP + H2O <=> AMP (R00191, EC 3.1.4.17, 3.1.4.53). Catalysed by cAMP-specific phosphodiesterase 4: 115103243, 115103335, pde4a (115104238), 115108179, pde4cb (115109146), 115111384, 115114118, pde4ca (115114225), pde4ba (115124348), 115139824; cGMP-inhibited 3',5'-cyclic phosphodiesterase B: pde3b (115116666), 115121140; dual 3',5'-cyclic-AMP and -GMP phosphodiesterase 11: pde11a (115109372); calcium/calmodulin-dependent 3',5'-cyclic nucleotide phosphodiesterase: pde1ca (115105071), 115111433, pde1a (115121028), 115121694, 115125509; cGMP-dependent 3',5'-cyclic phosphodiesterase: 115105661, 115135797; high affinity cAMP-specific 3',5'-cyclic phosphodiesterase 7: 115103120, 115104933, pde7a (115114377), 115130135; high affinity cAMP-specific and IBMX-insensitive 3',5'-cyclic phosphodiesterase 8: 115117311, pde8b (115147172); cGMP-inhibited 3',5'-cyclic phosphodiesterase A: 115106978, 115126107, 115133824.
* GMP => IMP. IMP + Ammonia + NADP+ <=> GMP + NADPH + H+ (R01134, EC 1.7.1.7). Catalysed by GMP reductase: gmpr (115128640), 115133758, gmpr2 (115137966).
* Guanine => GMP. GMP + Diphosphate <=> Guanine + 5-Phospho-alpha-D-ribose 1-diphosphate (R01229, EC 2.4.2.8). Catalysed by hypoxanthine phosphoribosyltransferase: 115109491, hprt1, hprt1l.
* GDP => GMP. GDP + H2O <=> GMP + Orthophosphate (R00328, EC 3.6.1.5, 3.6.1.6). Catalysed by apyrase: 115102836, 115140957, entpd8, 115142972; ectonucleoside triphosphate diphosphohydrolase 5/6: 115107985, 115113296, 115138523, 115139205, 115146211; soluble calcium-activated nucleotidase 1: cant1a (115128175); ectonucleoside triphosphate diphosphohydrolase 4: 115111574.
* dGTP => dGMP. dGTP + H2O <=> dGMP + Diphosphate (R01855, EC 3.6.1.-). Catalysed by XTP/dITP diphosphohydrolase: itpa (115145483).
* dGMP <=> Deoxyguanosine. dGMP + H2O <=> Deoxyguanosine + Orthophosphate (R01968, EC 3.1.3.5, 3.1.3.89). Catalysed by 5'-nucleotidase: 115101248, nt5m, 115107914, 115115788, 115116132, 115123794, 115124120, 115124261, 115125044, 115134790, nt5c2a, 115138430, 115139165, 115140444, 115146500; 5'-deoxynucleotidase: hddc2; 5'-nucleotidase: 115107639, 115139608, 115146402.
* Deoxyguanosine <=> dGMP. ATP + Deoxyguanosine <=> ADP + dGMP (R01967, EC 2.7.1.113). Catalysed by deoxycitidine/deoxyadenosine/deoxyguanosine kinase: 115120342, zgc:110540; deoxyguanosine kinase: dguok (115140099).
* dGMP <=> dGDP. ATP + dGMP <=> ADP + dGDP (R02090, EC 2.7.4.8). Catalysed by guanylate kinase: 115102951, guk1a.
* N6-Succino-2-amino-2'-deoxyadenylate => dZMP. N6-Succino-2-amino-2'-deoxyadenylate <=> dZMP + Fumarate (R12851, EC 4.3.2.2). Catalysed by adenylosuccinate lyase: 115104013, 115110114.
* dZMP => dZDP. dZMP + ATP <=> dZDP + ADP (R12852, EC 2.7.4.8). Catalysed by guanylate kinase: 115102951, guk1a.
* dZDP => dZTP. dZDP + ATP <=> dZTP + ADP (R12853, EC 2.7.4.6). Catalysed by nucleoside-diphosphate kinase: 115106324, nme4, nme3, 115110214, 115110215, 115118671, nme6, nme2a.
* Deoxyguanosine <=> Guanine. Deoxyguanosine + Orthophosphate <=> Guanine + 2-Deoxy-D-ribose 1-phosphate (R01969, EC 2.4.2.1). Catalysed by purine-nucleoside phosphorylase: pnp6, 115112334, 115114549, 115114758, 115133390, 115134759, 115137942, pnp4b, pnp4a.
* GTP => GDP. GTP + H2O <=> GDP + Orthophosphate (R00335, EC 3.6.1.5). Catalysed by apyrase: 115102836, 115140957, entpd8, 115142972.
* GTP => GMP. GTP + H2O <=> GMP + Diphosphate (R00426, EC 3.6.1.9). Catalysed by ectonucleotide pyrophosphatase/phosphodiesterase family member 1/3: enpp1, 115128417, 115139663.
* Guanosine 3'-diphosphate 5'-triphosphate <=> Guanosine 3',5'-bis(diphosphate). Guanosine 3'-diphosphate 5'-triphosphate + H2O <=> Guanosine 3',5'-bis(diphosphate) + Orthophosphate (R03409, EC 3.6.1.11). Catalysed by exopolyphosphatase: prune1 (115118273), 115128434, prune1 (115131566).
* Guanosine 3',5'-bis(diphosphate) <=> GDP. Guanosine 3',5'-bis(diphosphate) + H2O <=> GDP + Diphosphate (R00336, EC 3.1.7.2). Catalysed by guanosine-3',5'-bis(diphosphate) 3'-pyrophosphohydrolase: 115116706, hddc3 (115125871), 115125872.
* GTP => 3',5'-Cyclic GMP. GTP <=> 3',5'-Cyclic GMP + Diphosphate (R00434, EC 4.6.1.1, 4.6.1.2). Catalysed by guanylate cyclase, other: 115103880, 115131142, 115141050; adenylate cyclase 1: 115102992, 115114521; adenylate cyclase 2: 115128595; adenylate cyclase 3: 115106654, 115139332, 115141418; adenylate cyclase 4: 115131798; adenylate cyclase 5: adcy5; adenylate cyclase 6: 115102673, 115131919; adenylate cyclase 7: 115112487, 115113769; adenylate cyclase 8: adcy8, si:ch211-132f19.7; adenylate cyclase 10: adcy10; guanylate cyclase soluble subunit alpha: gucy1a2 (115123347), 115125018, gucy1a1 (115137233), 115146565; guanylate cyclase soluble subunit beta: gucy1b2 (115120219), gucy1b1 (115137234), 115142270, 115145808; heat-stable enterotoxin receptor: 115110421, 115110523, gucy2cb (115112916), 115144179; guanylate cyclase 2D/E: 115105619, 115135839; guanylate cyclase 2F: 115101465, 115136628, 115141944; atrial natriuretic peptide receptor 1: 115103122, 115128449, 115131549, 115140990; atrial natriuretic peptide receptor 2: 115101146, 115122400, 115140427.
* 3',5'-Cyclic GMP => GMP. 3',5'-Cyclic GMP + H2O <=> GMP (R01234, EC 3.1.4.17, 3.1.4.35). Catalysed by rod cGMP-specific 3',5'-cyclic phosphodiesterase subunit alpha: pde6a (115129314); cGMP-inhibited 3',5'-cyclic phosphodiesterase B: pde3b, 115121140; dual 3',5'-cyclic-AMP and -GMP phosphodiesterase 11: pde11a; calcium/calmodulin-dependent 3',5'-cyclic nucleotide phosphodiesterase: pde1ca, 115111433, pde1a, 115121694, 115125509; rod cGMP-specific 3',5'-cyclic phosphodiesterase subunit beta: 115105887, 115125918; cone cGMP-specific 3',5'-cyclic phosphodiesterase subunit alpha': 115106380, 115144029; retinal rod rhodopsin-sensitive cGMP 3',5'-cyclic phosphodiesterase subunit delta: pde6d (115121054), 115145291; retinal rod rhodopsin-sensitive cGMP 3',5'-cyclic phosphodiesterase subunit gamma: pde6gb (115112976), 115117685, 115123114; retinal cone rhodopsin-sensitive cGMP 3',5'-cyclic phosphodiesterase subunit gamma: 115103637, 115110464; high affinity cGMP-specific 3',5'-cyclic phosphodiesterase 9: 115106739, si:dkey-219c10.4 (115110884), 115113630, pde9ab (115136093), pde9ac (115137125), 115141487; cGMP-specific 3',5'-cyclic phosphodiesterase: 115117850, 115138198; cGMP-dependent 3',5'-cyclic phosphodiesterase: 115105661, 115135797; cGMP-inhibited 3',5'-cyclic phosphodiesterase A: 115106978, 115126107, 115133824.
* GTP => P1,P4-Bis(5'-guanosyl) tetraphosphate. P1,P4-Bis(5'-guanosyl) tetraphosphate + H2O <=> GTP + GMP (R01232, EC 3.6.1.17). Catalysed by bis(5'-nucleosidyl)-tetraphosphatase: nudt2.
* P1,P3-Bis(5'-adenosyl) triphosphate => ADP. P1,P3-Bis(5'-adenosyl) triphosphate + H2O <=> ADP + AMP (R00187, EC 3.6.1.29). Catalysed by bis(5'-adenosyl)-triphosphatase: fhit (115143307); ectonucleotide pyrophosphatase/phosphodiesterase family member 4: enpp4 (115146127).
* ITP => IDP. ITP + H2O <=> IDP + Orthophosphate (R00719, EC 3.6.1.5). Catalysed by apyrase: 115102836, 115140957, entpd8, 115142972.
* IDP <=> ITP. ATP + IDP <=> ADP + ITP (R00722, EC 2.7.4.6). Catalysed by nucleoside-diphosphate kinase: 115106324, nme4, nme3, 115110214, 115110215, 115118671, nme6, nme2a; adenylate/nucleoside-diphosphate kinase: ak9.
* ITP => IMP. ITP + H2O <=> IMP + Diphosphate (R00720, EC 3.6.1.66). Catalysed by XTP/dITP diphosphohydrolase: itpa.
* IDP => IMP. IDP + H2O <=> IMP + Orthophosphate (R00961, EC 3.6.1.5, 3.6.1.6, 3.6.1.64). Catalysed by apyrase: 115102836, 115140957, entpd8, 115142972; ectonucleoside triphosphate diphosphohydrolase 5/6: 115107985, 115113296, 115138523, 115139205, 115146211; soluble calcium-activated nucleotidase 1: cant1a; ectonucleoside triphosphate diphosphohydrolase 4: 115111574; U8 snoRNA-decapping enzyme: zgc:103759 (115130849).
* ADP-ribose => D-Ribose 5-phosphate. ADP-ribose + H2O <=> AMP + D-Ribose 5-phosphate (R01054, EC 3.6.1.13, 3.6.1.53). Catalysed by manganese-dependent ADP-ribose/CDP-alcohol diphosphatase: adprm (115144576); ADP-ribose diphosphatase / 8-oxo-dGDP phosphatase / ADP-D-ribose pyrophosphorylase: 115119431, 115133094; ADP-ribose diphosphatase: nudt9 (115110006).
* alpha-D-Ribose 1-phosphate <=> D-Ribose 5-phosphate (R01057, EC 5.4.2.2). Catalysed by phosphoglucomutase: pgm1 (115108661), 115114862, 115145335.
* P1,P4-Bis(5'-xanthosyl) tetraphosphate => XTP. P1,P4-Bis(5'-xanthosyl) tetraphosphate + H2O <=> XTP + Xanthosine 5'-phosphate (R02805, EC 3.6.1.17). Catalysed by bis(5'-nucleosidyl)-tetraphosphatase: nudt2.
* XTP => Xanthosine 5'-phosphate. XTP + H2O <=> Xanthosine 5'-phosphate + Diphosphate (R02720, EC 3.6.1.66). Catalysed by XTP/dITP diphosphohydrolase: itpa.
* dIDP <=> dITP. ATP + dIDP <=> ADP + dITP (R03530, EC 2.7.4.6). Catalysed by nucleoside-diphosphate kinase: 115106324, nme4, nme3, 115110214, 115110215, 115118671, nme6, nme2a; adenylate/nucleoside-diphosphate kinase: ak9.
* dITP => 2'-Deoxyinosine 5'-phosphate. dITP + H2O <=> 2'-Deoxyinosine 5'-phosphate + Diphosphate (R03531, EC 3.6.1.66). Catalysed by XTP/dITP diphosphohydrolase: itpa.
* dIDP => 2'-Deoxyinosine 5'-phosphate. dIDP + H2O <=> 2'-Deoxyinosine 5'-phosphate + Orthophosphate (R10235, EC 3.6.1.64). Catalysed by U8 snoRNA-decapping enzyme: zgc:103759.
* Sulfate => Adenylyl sulfate. ATP + Sulfate <=> Diphosphate + Adenylyl sulfate (R00529, EC 2.7.7.4). Catalysed by 3'-phosphoadenosine 5'-phosphosulfate synthase: papss2b (115106354), 115135100.
* Adenylyl sulfate => 3'-Phosphoadenylyl sulfate. ATP + Adenylyl sulfate <=> ADP + 3'-Phosphoadenylyl sulfate (R00509, EC 2.7.1.25). Catalysed by 3'-phosphoadenosine 5'-phosphosulfate synthase: papss2b, 115135100.

## Compounds on the reference map, across all species
ATP; ADP; CO2; Ammonia; AMP; GDP; Glycine; DNA; GTP; RNA; Glyoxylate; 3'-Phosphoadenylyl sulfate; Adenosine 3',5'-bisphosphate; Sulfate; L-Glutamine; ITP; Urea; IDP; D-Ribose 5-phosphate; 5-Phospho-alpha-D-ribose 1-diphosphate; IMP; dATP; GMP; Adenine; Carbamoyl phosphate; dADP; Oxalate; Adenosine; Adenylyl sulfate; Guanine; Hypoxanthine; dGTP; HCO3-; Inosine; ADP-ribose; Deoxyguanosine; dAMP; dGDP; dGMP; Urate; Xanthine; Guanosine; Allantoate; Deoxyadenosine; 3',5'-Cyclic AMP; (S)-Ureidoglycolate; alpha-D-Ribose 1-phosphate; Xanthosine 5'-phosphate; XTP; Oxalureate; 3',5'-Cyclic GMP; Guanosine 3',5'-bis(diphosphate); P1,P4-Bis(5'-adenosyl)tetraphosphate; P1,P4-Bis(5'-guanosyl) tetraphosphate; dIDP; dITP; 3'-AMP; Oxamate; Xanthosine; (S)-Ureidoglycine; (R)(-)-Allantoin; (S)-Allantoin; 2',3'-Cyclic AMP; N-Formiminoglycine; 5-Phosphoribosylamine; Aminoimidazole ribotide; Adenosine tetraphosphate; Inosine 5'-tetraphosphate; N6-(1,2-Dicarboxyethyl)-AMP; 5'-Phosphoribosylglycinamide; 5-Amino-4-imidazolecarboxyamide; 5'-Phosphoribosyl-N-formylglycinamide; P1,P4-Bis(5'-xanthosyl) tetraphosphate; Guanosine 3'-diphosphate 5'-triphosphate; 2-(Formamido)-N1-(5'-phosphoribosyl)acetamidine; 1-(5'-Phosphoribosyl)-5-amino-4-imidazolecarboxamide; 1-(5'-Phosphoribosyl)-5-formamido-4-imidazolecarboxamide; 1-(5-Phospho-D-ribosyl)-5-amino-4-imidazolecarboxylate; 1-(5'-Phosphoribosyl)-5-amino-4-(N-succinocarboxamide)-imidazole; 5-Aminoimidazole; Deoxyinosine; Urate-3-ribonucleoside; 5-Ureido-4-imidazole carboxylate; 5-Amino-4-imidazole carboxylate; Acetyl adenylate; Guanosine 3'-phosphate; 2',3'-Cyclic GMP; Imidazolone; 2'-Deoxyinosine 5'-phosphate; P1,P3-Bis(5'-adenosyl) triphosphate; 5'-Benzoylphosphoadenosine; 5'-Butyrylphosphoinosine; 5-Hydroxyisourate; 5-Hydroxy-2-oxo-4-ureido-2,5-dihydro-1H-imidazole-5-carboxylate; 5-Carboxyamino-1-(5-phospho-D-ribosyl)imidazole; N6-Succino-2-amino-2'-deoxyadenylate; dZMP; dZDP; dZTP; 8-Hydroxyadenine; 2,8-Dihydroxyadenine

## Modules complete in this genome
* De novo purine biosynthesis, PRPP + glutamine => IMP (M00048)
* Adenine ribonucleotide biosynthesis, IMP => ADP,ATP (M00049)
* Guanine ribonucleotide biosynthesis, IMP => GDP,GTP (M00050)
* Deoxyribonucleotide biosynthesis, ADP/GDP/CDP/UDP => dATP/dGTP/dCTP/dUTP (M00053)
* PRPP biosynthesis, ribose-5P => PRPP (M00005)
* Purine degradation, xanthine => urea (M00546)
* Guanine ribonucleotide degradation, GMP => Urate (M00959)
* Adenine ribonucleotide degradation, AMP => Urate (M00958)

## Related pathways
* Pentose phosphate pathway; Arginine biosynthesis; Alanine, aspartate and glutamate metabolism; Glycine, serine and threonine metabolism; Histidine metabolism; Glyoxylate and dicarboxylate metabolism; Thiamine metabolism; Riboflavin metabolism; Folate biosynthesis
